Gut microbiome atlas model msp_0739c: Butanoate metabolism
Organism: Prevotella timonensis (metagenomic species pangenome msp_0739c)
8 reactions.
The model file names no subsystems; reactions are grouped by the subsystem or pathway that their identifiers have in BiGG, VMH, KEGG or MetaCyc, so a group may be only a fragment of its pathway.

1. butyraldehyde:NAD+ oxidoreductase (CoA-acetylating) (rxn00869), EC 1.2.1.10, 1.2.1.57
   NAD + CoA + Butanal → NADH + H+ + Butyryl-CoA  (cytosol)

2. Butanoyl-CoA:orthophosphate butanoyltransferase (rxn00871), EC 2.3.1.19
   Phosphate + H+ + Butyryl-CoA ⇌ CoA + Butanoylphosphate  (cytosol)

3. ATP:butyrate 1-phosphotransferase (rxn01236), EC 2.7.2.7
   ADP + Butanoylphosphate → ATP + H+ + Butyrate  (cytosol)

4. 4-Hydroxybutanoate:NAD+ oxidoreductase (rxn01201), EC 1.1.1.61
   NADH + H+ + 4-Oxobutanoate → NAD + 4-Hydroxybutanoate  (cytosol)

5. acetyl-CoA: 4-hydroxybutanoate CoA transferase (rxn03641), EC 2.8.3.-
   Acetyl-CoA + 4-Hydroxybutanoate ⇌ Acetate + 4-Hydroxybutyryl-CoA  (cytosol)

6. (E)-Glutaconate CoA-transferase (rxn02810), EC 2.8.3.12
   Acetyl-CoA + 2-Hydroxyglutarate ⇌ Acetate + 2-Hydroxyglutaryl-CoA  (cytosol)

7. 4-hydroxybutyryl-CoA dehydratase (rxn03642), EC 4.2.1.120
   4-Hydroxybutyryl-CoA ⇌ H2O + 3-Butenoyl-CoA  (cytosol)

8. Vinylacetyl-CoA delta3-delta2-isomerase (rxn02171), EC 5.3.3.3
   3-Butenoyl-CoA ⇌ Crotonyl-CoA  (cytosol)